One subsystem of 16bestgem Fucus serratus MALE, a genome-scale metabolic model of Fucus serratus: 4 reactions and 7 genes.

- NAD(P)+ + H2O + L-glutamate <=> NAD(P)H + 2-oxoglutarate + ammonium + H+ in the cytosol. L-Glutamate:NAD+ oxidoreductase (deaminating), encoded by (F_serratus_M_contig280_9002_1) or (F_serratus_M_contig180_4951_1 and F_serratus_M_contig3075_9935_1).
- L-ornithine + 2-oxoglutarate <=> L-glutamate + L-glutamate-5-semialdehyde in the cytosol. Ornithine--oxo-glutarate aminotransferase, encoded by (F_serratus_M_contig95_20849_1) or (F_serratus_M_contig911_20542_1).
- L-glutamate + ATP => γ-L-glutamyl 5-phosphate + ADP in the cytosol. ATP:L-glutamate 5-phosphotransferase, encoded by (F_serratus_M_contig1701_4537_1) or (F_serratus_M_contig1649_4268_1).
- γ-L-glutamyl 5-phosphate + NADPH + H+ => L-glutamate-5-semialdehyde + phosphate + NADP+ in the cytosol. L-Glutamate-5-semialdehyde:NADP+ 5-oxidoreductase (phosphorylationg), encoded by F_serratus_M_contig1701_4537_1.

Subsystem: L-ornithine biosynthesis II